Organism: Flavobacterium bomense. Proteins placed by automatic annotation (unreviewed entries).

Other members. Genes: lspA (EKL98_02150, A0A3S0PYR9)

Pathway: lipoprotein biosynthesis (signal peptide cleavage) (protein modification) in Flavobacterium bomense.
